Cam-PDE 1 activation

Organism: Caenorhabditis elegans
Source: Reactome R-CEL-111957

Inferred computationally, by protein orthology, from the curated human pathway; names of forms and residue numbers follow that pathway's proteins.

Part of: Calmodulin induced events

Evidence (PubMed): 16786160, 10442095

Steps in order:

Step 1. Calmodulin activates Cam-PDE 1
Inputs: PDE1 dimers
Outputs: activated PDE1 dimers
Compartment: cytosol
Positive regulators: CALM1:4xCa2+
Where:
  PDE1 dimers = any of Cam-PDE 1A homodimer, activated PDE1B dimer, activated PDE1C dimer
  Cam-PDE 1A homodimer = complex of 2 PDE1A (pde-1)
  activated PDE1B dimer = complex of 2 activated PDE1B (pde-1)
  activated PDE1C dimer = complex of 2 activated PDE1C (pde-1)
  activated PDE1 dimers = any of activated PDE1A dimer, activated PDE1B dimer, activated PDE1C dimer
  activated PDE1A dimer = complex of 2 activated PDE1A (pde-1)
  CALM1:4xCa2+ = complex of Homologues of CALM1, 4 Ca2+
  Homologues of CALM1 = any of cal-4, cal-2, pat-10, CALM1 (T09B4.4), CALM1 (cal-1), CALM1 (tnc-2), CALM1 (B0563.7), cal-3
Evidence (PubMed): 18335582, 15272012
Leads to: step 2

Step 2. cAMP hydrolysis by Cam-PDE 1
Inputs: cAMP + H2O
Outputs: H+ + AMP
Compartment: cytosol
Catalyst: activated PDE1 dimers, calmodulin-activated dual specificity 3',5'-cyclic-GMP, 3',5'-cyclic-AMP phosphodiesterase activity (EC 3.1.4.35)
Where:
  cAMP = 3',5'-cyclic AMP(1-)
Evidence (PubMed): 17726023
Follows, from another pathway: Adenylate cyclase produces cAMP (in PKA activation)

Members (9): B0563.7, T09B4.4, cal-1, cal-2, cal-3, cal-4, pat-10, pde-1, tnc-2